Methionine and cysteine metabolism in Paludibacter jiangxiensis NM7
Subsystem of AGORA2 Paludibacter jiangxiensis NM7, a genome-scale metabolic model of Paludibacter jiangxiensis NM7, version 2.01. It holds 14 reactions and 17 genes.
Reactions are grouped by the subsystem they have in other AGORA2 strains.

- S-Adenosyl-L-homocysteine + H2O <-> Adenosine + L-homocysteine in the cytoplasm. Adenosylhomocysteinase (EC 3.3.1.1), encoded by PJIAN_RS13590.
- O-Acetyl-L-homoserine + Reduced thioredoxin + thiosulfate(2-) <-> Acetate + H+ + L-homocysteine + Sulfite + Oxidized thioredoxin in the cytoplasm. O-Acetyl-L-homoserine acetate-lyase (EC 2.5.1.49), encoded by PJIAN_RS10345 or PJIAN_RS11415 or PJIAN_RS08150 or PJIAN_RS02885.
- O-Acetyl-L-serine + Reduced thioredoxin + thiosulfate(2-) <-> Acetate + L-cysteine + H+ + Sulfite + Oxidized thioredoxin in the cytoplasm. cysteine synthase (Thiosulfate) (EC 2.5.1.47), encoded by PJIAN_RS08155.
- L-cysteine + H2O -> Hydrogen sulfide + Ammonium + Pyruvate in the cytoplasm. Cysteine Desulfhydrase (EC 4.4.1.1), encoded by PJIAN_RS05620.
- O-Acetyl-L-homoserine + Hydrogen sulfide -> Acetate + H+ + L-homocysteine in the cytoplasm. O-acetylhomoserine (thiol)-lyase (EC 2.5.1.49), encoded by PJIAN_RS10345 or PJIAN_RS11415 or PJIAN_RS08150 or PJIAN_RS02885.
- 5-Methyltetrahydrofolate + L-homocysteine <-> H+ + L-methionine + 5,6,7,8-Tetrahydrofolate in the cytoplasm. 5-MethyltetrahydrofolateL-homocysteine S-methyltransferase (EC 2.1.1.13), encoded by PJIAN_RS04080 or PJIAN_RS13555 or PJIAN_RS13115 or PJIAN_RS04090.
- ATP + H2O + L-methionine -> S-Adenosyl-L-methionine + phosphate + Diphosphate in the cytoplasm. Methionine Adenosyltransferase (EC 2.5.1.6), encoded by PJIAN_RS11860.
- O-Acetyl-L-serine + Hydrogen sulfide -> Acetate + L-cysteine + H+ in the cytoplasm. cysteine synthase (EC 2.5.1.47), encoded by PJIAN_RS08155.
- Hydrogen sulfide + O-Succinyl-L-homoserine -> H+ + L-homocysteine + Succinate in the cytoplasm. O-succinylhomoserine lyase (H2S), irreversible (EC 4.2.99.9), encoded by PJIAN_RS08150 or PJIAN_RS02885 or PJIAN_RS10345 or PJIAN_RS11415.
- S-Adenosyl-L-homocysteine + H2O <-> Adenine + S-Ribosyl-L-homocysteine in the cytoplasm. S-adenosylhomocysteine nucleosidase reversible (EC 3.2.2.9), encoded by PJIAN_RS13490 and PJIAN_RS13490.
- L-cystathionine + H2O -> L-homocysteine + Ammonium + Pyruvate in the cytoplasm. cystathionine b-lyase (EC 4.4.1.8), encoded by PJIAN_RS05620.
- L-homoserine + Succinyl-CoA -> CoA + O-Succinyl-L-homoserine in the cytoplasm. homoserine O-succinyltransferase (EC 2.3.1.46), encoded by PJIAN_RS13180.
- Acetyl-CoA + L-serine -> O-Acetyl-L-serine + CoA in the cytoplasm. Serine acetyltransferase (EC 2.3.1.30), encoded by PJIAN_RS05990 or PJIAN_RS10335.
- L-serine -> Ammonium + Pyruvate in the cytoplasm. L-Serine Ammonia-Lyase Ec:4.3.1.17, encoded by PJIAN_RS08760 and PJIAN_RS08760.